D-serine metabolism

Organism: Catharanthus roseus
Source: CroseusCyc enzyme list, placed on PMN pathways by enzyme name (computationally predicted pathway/genome database)

Identifier: PWY-6196
Synonyms: serine racemization; D serine biosynthesis
Pathway class: D-Amino Acid Degradation; Other Amino Acid Biosynthesis
Sub-pathways: D-serine degradation
Linked pathways: L-serine -> L-serine biosynthesis I
Evidence in the reference record: experimental
References: PMID 19249065

Summary (from the reference record of this pathway):
D-Amino acids are synthesized by amino acid racemases that catalyze the racemization of L- and D-amino acids, and a number of the enzymes such as alanine, aspartate, glutamate, serine, and phenylalanine racemase have been isolated and their genes cloned from microorganisms. Serine racemase is a unique enzyme discovered in eukaryotes, which requires pyridoxal 5-phosphate (PLP) as a coenzyme [PMID 19249065]. In plants, a number of D-amino acids such as D-alanine, D-aspartate, and D-glutamate were detected in pea seedlings barley grain, blossoms of hops and tobacco leaves.

Steps:
1. L-serine <=> D-serine (EC 5.1.1.10, 5.1.1.18; 5.1.1.18-RXN)
   enzyme: serine racemase, encoded by CRO_132112
[D-serine degradation]
2. D-serine => 2-aminoprop-2-enoate + H2O (RXN-15581)
   enzyme: D-serine ammonia-lyase (pyruvate-forming), encoded by CRO_132112
3. 2-aminoprop-2-enoate => 2-iminopropanoate (RXN-15124; spontaneous)
4. 2-iminopropanoate + H2O => pyruvate + ammonium (EC 3.5.99.10; RXN-15127; spontaneous)
   enzyme: 2-iminopropanoate deaminase, encoded by CRO_130642

Genes (2): CRO_132112, CRO_130642
